Tetrahydrofolate interconversion in Arthrobotrys flagrans

Class: One-carbon metabolism. Proteins placed by automatic annotation (unreviewed entries).

Member: glycine hydroxymethyltransferase (EC 2.1.2.1). Genes: DFL_008792 (A0A436ZPT6), DFL_002866 (A0A437AD00)
  (6R)-5,10-methylene-5,6,7,8-tetrahydrofolate + glycine + H2O = (6S)-5,6,7,8-tetrahydrofolate + L-serine [RHEA:15481]
Member: formate--tetrahydrofolate ligase (EC 6.3.4.3). Genes: DFL_009437 (A0A436ZRM7)
  (6S)-5,6,7,8-tetrahydrofolate + formate + ATP = (6R)-10-formyltetrahydrofolate + ADP + phosphate [RHEA:20221]
Other members. Genes: DFL_009662 (A0A436ZSE3), DFL_007761 (A0A436ZWL7)
